S-adenosylmethioninamine biosynthesis in Limimonas halophila

Class: Amine and polyamine biosynthesis. Proteins placed by automatic annotation (unreviewed entries).

Sub-pathway: S-adenosylmethioninamine from S-adenosyl-L-methionine
Step 1 of 1: adenosylmethionine decarboxylase (EC 4.1.1.50). Genes: speH (SAMN05216241_10510, A0A1G7R6Q3)
  S-adenosyl-L-methionine + H(+) = S-adenosyl 3-(methylsulfanyl)propylamine + CO2 [RHEA:15981]
